L-valine biosynthesis in Blastochloris sulfoviridis

Class: Amino-acid biosynthesis. Proteins placed by automatic annotation (unreviewed entries).

Sub-pathway: L-valine from pyruvate
Step 1 of 4: acetolactate synthase (EC 2.2.1.6). Genes: F1193_02910 (A0A5M6I4N7), ilvN (F1193_02905, A0A5M6I4P0)
  2 pyruvate + H(+) = (2S)-2-acetolactate + CO2 [RHEA:25249]
Step 2 of 4: ketol-acid reductoisomerase (NADP(+)) (EC 1.1.1.86); ketol-acid reductoisomerase [NAD(P)(+)] (EC 1.1.1.383). Genes: ilvC (F1193_02900, A0A5M6I5Y7)
  (2R)-2,3-dihydroxy-3-methylbutanoate + NADP(+) = (2S)-2-acetolactate + NADPH + H(+) [RHEA:22068]
  (2R,3R)-2,3-dihydroxy-3-methylpentanoate + NADP(+) = (S)-2-ethyl-2-hydroxy-3-oxobutanoate + NADPH + H(+) [RHEA:13493]
Step 3 of 4: dihydroxy-acid dehydratase (EC 4.2.1.9). Genes: ilvD (F1193_14495, A0A5M6HN69)
  (2R,3R)-2,3-dihydroxy-3-methylpentanoate = (S)-3-methyl-2-oxopentanoate + H2O [RHEA:27694]
  (2R)-2,3-dihydroxy-3-methylbutanoate = 3-methyl-2-oxobutanoate + H2O [RHEA:24809]
Step 4 of 4: branched-chain-amino-acid transaminase (EC 2.6.1.42). Genes: ilvE (F1193_06245, A0A5M6I2Z6)
  L-valine + 2-oxoglutarate = 3-methyl-2-oxobutanoate + L-glutamate [RHEA:24813]
  L-leucine + 2-oxoglutarate = 4-methyl-2-oxopentanoate + L-glutamate [RHEA:18321]
  L-isoleucine + 2-oxoglutarate = (S)-3-methyl-2-oxopentanoate + L-glutamate [RHEA:24801]
